One subsystem of EMBL GEMs Bacillus cihuensis FJAT 14515, a genome-scale metabolic model of Bacillus cihuensis FJAT 14515: 7 reactions and 9 genes.
The model file names no subsystems; reactions are grouped by the subsystem or pathway that their identifiers have in BiGG, VMH, KEGG or MetaCyc, so a group may be only a fragment of its pathway.

- Allantoate + H2O <=> (-)-Ureidoglycolate + Urea in the cytosol. Allantoate amidinohydrolase  reversible (EC 3.5.3.4), encoded by WP_028389901.1.
- H2O + L-Histidinol phosphate => L-Histidinol + Phosphate in the cytosol. Histidinol-phosphatase (EC 3.1.3.15), encoded by WP_028391020.1 or WP_028392256.1 or WP_028392407.1.
- H2O + L-Histidinol + 2 NAD+ => 3 H+ + L-Histidine + 2 NADH in the cytosol. Histidinol dehydrogenase (EC 1.1.1.23), encoded by WP_028393585.1.
- 1-(5-Phosphoribosyl)-5-[(5-phosphoribosylamino)methylideneamino]imidazole-4-carboxamide <=> 5-[(5-phospho-1-deoxyribulos-1-ylamino)methylideneamino]-1-(5-phosphoribosyl)imidazole-4-carboxamide in the cytosol. 1-(5-phosphoribosyl)-5-[(5-phosphoribosylamino)methylideneamino)imidazole-4-carboxamide isomerase (EC 5.3.1.16), encoded by WP_028393588.1.
- ATP + Alpha-D-Ribose 5-phosphate <=> AMP + H+ + 5-Phospho-alpha-D-ribose 1-diphosphate in the cytosol. Phosphoribosylpyrophosphate synthetase (EC 2.7.6.1), encoded by WP_028390519.1.
- ATP + 5-Phospho-alpha-D-ribose 1-diphosphate => Diphosphate + 1-(5-Phosphoribosyl)-ATP in the cytosol. ATP phosphoribosyltransferase (EC 2.4.2.17), encoded by WP_028393584.1.
- H2O + 1-(5-Phosphoribosyl)-ATP => H+ + Diphosphate + 1-(5-Phosphoribosyl)-AMP in the cytosol. Phosphoribosyl-ATP pyrophosphatase (EC 3.6.1.31), encoded by WP_028393590.1.

Subsystem: Histidine metabolism